Histidine biosynthesis in Geobacter metallireducens GS-15

Genome GCF_000012925.1 (Thermodesulfobacteriota); 10 of 11 orthologous groups present.

- PrsA, Phosphoribosylpyrophosphate synthetase (COG0462; EC 2.7.6.1): GMET_RS14270 (WP_004514568.1, 314 aa)
- HisG, ATP phosphoribosyltransferase (COG0040; EC 2.4.2.17): GMET_RS01910 (WP_004512355.1, 212 aa), GMET_RS09595 (WP_004511946.1, 291 aa)
- HisI2, Phosphoribosyl-ATP pyrophosphohydrolase (COG0140; EC 3.6.1.31): GMET_RS01945 (WP_004512362.1, 109 aa)
- HisI1, Phosphoribosyl-AMP cyclohydrolase (COG0139; EC 3.5.4.19): GMET_RS09590 (WP_004511947.1, 125 aa)
- HisA, Phosphoribosylformimino-5-aminoimidazole carboxamide ribonucleotide (ProFAR) isomerase (COG0106; EC 5.3.1.16): GMET_RS01935 (WP_004512360.1, 244 aa)
- HisF, Imidazole glycerol-phosphate, synthase subunit (COG0107; EC 4.3.2.10): GMET_RS01940 (WP_004512361.1, 253 aa)
- HisH, Imidazole glycerol-phosphate synthase, glutamine amidotransferase subunit (COG0118; EC 4.3.2.10): GMET_RS01930 (WP_004512359.1, 210 aa)
- HisB2, Imidazole glycerol-phosphate dehydratase (COG0131; EC 4.2.1.19): GMET_RS01925 (WP_004512358.1, 195 aa)
- HisB1/GmhB, Histidinol phosphatase, HAD superfamily (COG0241; EC 3.1.3.15): GMET_RS04620 (WP_004513953.1, 192 aa)
- HisD, Histidinol dehydrogenase (COG0141; EC 1.1.1.23): GMET_RS01915 (WP_004512356.1, 436 aa)
Not found in this genome: HIS2 (COG1387)
